Organism: Ceratocystis platani. Proteins placed by automatic annotation (unreviewed entries).

Other members. Genes: spe2 (CFO_g3543, A0A0F8B2L8)

Pathway: S-adenosylmethioninamine biosynthesis (amine and polyamine biosynthesis) in Ceratocystis platani.
